D-Amino acid metabolism - Pseudoalteromonas distincta
KEGG pathway pdv00470
Organism: Pseudoalteromonas distincta (Prokaryotes > Bacteria > other Gammaproteobacteria > Pseudoalteromonas)
The steps and any description are KEGG's general ones. This genome's genes are matched to them by orthology.
Class: Metabolism > Metabolism of other amino acids

[Reactions]
L-Alanine <=> D-Alanine (R00401, EC 5.1.1.1). Catalysed by alanine racemase: alr (FFU37_12330).
D-Alanine => D-Alanyl-D-alanine. ATP + 2 D-Alanine <=> ADP + Orthophosphate + D-Alanyl-D-alanine (R01150, EC 6.3.2.4). Catalysed by D-alanine-D-alanine ligase: FFU37_01750.
D-Glutamine => D-Glutamate. D-Glutamine + H2O <=> D-Glutamate + Ammonia (R01579, EC 3.5.1.2). Catalysed by glutaminase: glsB (FFU37_11800).
D-Glutamate => UDP-N-acetylmuramoyl-L-alanyl-D-glutamate. ATP + UDP-N-acetylmuramoyl-L-alanine + D-Glutamate <=> ADP + Orthophosphate + UDP-N-acetylmuramoyl-L-alanyl-D-glutamate (R02783, EC 6.3.2.9). Catalysed by UDP-N-acetylmuramoylalanine--D-glutamate ligase: murD (FFU37_01730).
L-Glutamate <=> D-Glutamate (R00260, EC 5.1.1.3). Catalysed by glutamate racemase: FFU37_00200.
LL-2,6-Diaminoheptanedioate <=> meso-2,6-Diaminoheptanedioate (R02735, EC 5.1.1.7). Catalysed by diaminopimelate epimerase: dapF (FFU37_14895).
meso-2,6-Diaminoheptanedioate => L-Lysine. meso-2,6-Diaminoheptanedioate <=> L-Lysine + CO2 (R00451, EC 4.1.1.20). Catalysed by diaminopimelate decarboxylase: lysA (FFU37_14890), FFU37_16345.
